Cyanoamino acid metabolism - Pseudomonas thivervalensis
KEGG pathway pthv00460
Organism: Pseudomonas thivervalensis (Prokaryotes > Bacteria > other Gammaproteobacteria > Pseudomonas)
Genes are placed on KEGG's reference pathway by orthology. The organism may not use every step.
Only part of this genome's gene assignments is listed here.
Class: Metabolism > Metabolism of other amino acids

[Reactions]
Dhurrin => (S)-4-Hydroxymandelonitrile. Dhurrin + H2O <=> (S)-4-Hydroxymandelonitrile + beta-D-Glucose (R10035, EC 3.2.1.21). Catalysed by beta-glucosidase: CE140_12980.
Glycine <=> L-Serine. 5,10-Methylenetetrahydrofolate + Glycine + H2O <=> Tetrahydrofolate + L-Serine (R00945, EC 2.1.2.1). Catalysed by glycine hydroxymethyltransferase: glyA (CE140_22955), glyA (CE140_24005), glyA (CE140_26095).
Glycine => Hydrogen cyanide. Glycine + 2 Acceptor <=> Hydrogen cyanide + CO2 + 2 Reduced acceptor (R05704, EC 1.4.99.5). Catalysed by hydrogen cyanide synthase HcnC: CE140_02195.
Prunasin => Mandelonitrile. Prunasin + H2O <=> Mandelonitrile + D-Glucose (R02558, EC 3.2.1.21). Catalysed by beta-glucosidase: CE140_12980.
Amygdalin => Prunasin. Prunasin + D-Glucose <=> Amygdalin + H2O (R02985, EC 3.2.1.21). Catalysed by beta-glucosidase: CE140_12980.
Lotaustralin => (2R)-2-Hydroxy-2-methylbutanenitrile. Lotaustralin + H2O <=> (2R)-2-Hydroxy-2-methylbutanenitrile + beta-D-Glucose (R10039, EC 3.2.1.21). Catalysed by beta-glucosidase: CE140_12980.
Linamarin => Acetone cyanohydrin. Linamarin + H2O <=> Acetone cyanohydrin + beta-D-Glucose (R10040, EC 3.2.1.21). Catalysed by beta-glucosidase: CE140_12980.
